EMBL GEMs Erythrobacter luteus KA37: Central Metabolism
Organism: Erythrobacter luteus KA37
5 reactions and 5 genes.
The model file names no subsystems; reactions are grouped by the subsystem or pathway that their identifiers have in BiGG, VMH, KEGG or MetaCyc, so a group may be only a fragment of its pathway.

1. Glycerol-3-phosphate dehydrogenase (FAD), EC 1.1.99.5
   FAD + Glycerol 3-phosphate => Dihydroxyacetone phosphate + FADH2  (cytosol)
   Genes: WP_047004374.1

2. Isobutyryl-CoA mutase, EC 5.4.99.13
   Butanoyl-CoA <=> Isobutyryl-CoA  (cytosol)

3. Inositol 2-dehydrogenase, EC 1.1.1.18
   Myo-Inositol + NAD+ => H+ + NADH + 2-Inosose  (cytosol)
   Genes: WP_047003743.1

4. 3-oxoacid CoA-transferase (Succinyl-CoA: acetoacetate), EC 2.8.3.5
   Acetoacetate + Succinyl-CoA => Acetoacetyl-CoA + Succinate  (cytosol)
   Genes: WP_047004173.1 or (WP_047004173.1 and WP_047004175.1)

5. Pyruvate,phosphate dikinase., EC 2.7.9.1
   ATP + Phosphate + Pyruvate => AMP + H+ + Phosphoenolpyruvate + Diphosphate  (cytosol)
   Genes: WP_047002914.1